Organism: Pedobacter psychroterrae. Proteins placed by automatic annotation (unreviewed entries).

Sub-pathway: heme O from protoheme
Step 1 of 1: heme o synthase (EC 2.5.1.141). Genes: cyoE (EZ437_05620, A0A4V2MLU5)
  heme b + (2E,6E)-farnesyl diphosphate + H2O = Fe(II)-heme o + diphosphate [RHEA:28070]

Pathway: heme O biosynthesis (porphyrin-containing compound metabolism) in Pedobacter psychroterrae.
